One subsystem of Haecon_GEMv09 (haecon-GEM), a genome-scale metabolic model of Haemonchus contortus: 3 reactions and 3 genes.

reaction | equation | compartment | EC | gene rule | PMID
hydrogen-peroxide:hydrogen-peroxide oxidoreductase | 2 FADH2 -> FAD + 2 H2O | peroxisome | 1.11.1.6 | V3C99_013368 or V3C99_013370 or V3C99_013371 | -
MAR15020 | isocitrate <-> glyoxalate + succinate | cytosol | - | - | -
MAR15019 | acetyl-CoA + glyoxalate + H2O -> CoA + H+ + malate | cytosol | - | - | -

Genes: V3C99_013368, V3C99_013370, V3C99_013371

Subsystem: Glyoxylate and dicarboxylate metabolism